Carnitine biosynthesis in Aureobasidium pullulans EXF-150

Class: Amine and polyamine biosynthesis. Proteins placed by automatic annotation (unreviewed entries).

Member: trimethyllysine dioxygenase (EC 1.14.11.8). Genes: M438DRAFT_342150 (A0A074XSK7)
  N(6),N(6),N(6)-trimethyl-L-lysine + 2-oxoglutarate + O2 = (3S)-3-hydroxy-N(6),N(6),N(6)-trimethyl-L-lysine + succinate + CO2 [RHEA:14181]
